Organism: Nostoc azollae 0708, genome GCF_000196515.1 (Cyanobacteriota); 6 of 11 orthologous groups of one pathway present.

- Gdh, Glucose 1-dehydrogenase (COG1063; EC 1.1.1.47): AAZO_RS04910 (WP_013190394.1, 351 aa), AAZO_RS17710 (WP_013192281.1, 349 aa)
- Gnl, Gluconolactonase (COG3386; EC 3.1.1.17): AAZO_RS37480 (WP_228371569.1, 79 aa), AAZO_RS37750 (WP_228371597.1, 79 aa), AAZO_RS40655 (WP_228371802.1, 63 aa), AAZO_RS40660 (WP_266890066.1, 132 aa)
- GntK, Gluconate kinase (COG3265; EC 2.7.1.12): AAZO_RS21060 (WP_228371336.1, 151 aa)
- GntF, Gluconate kinase (COG1070; EC 2.7.1.12): AAZO_RS19425 (WP_013192555.1, 416 aa)
- Gad, Gluconate dehydratase (COG4948; EC 4.2.1.39): AAZO_RS06690 (WP_013190657.1, 305 aa), AAZO_RS06765 (WP_013190667.1, 350 aa)
- CutA, Glyceraldehyde dehydrogenase large chain (COG1529; EC 1.2.99.8): AAZO_RS00855 (WP_041639010.1, 71 aa)
Not found in this genome: Gld (COG2303), CutB (COG1319), CutC (COG2080), GckA (COG2379), GarK (COG1929)

Pathway or system: Non-phosphorylated Entner-Doudoroff pathway.
